trehalose biosynthesis I

Organism: Aquilegia coerulea
Source: AcoeruleaCyc enzyme list, placed on PMN pathways by enzyme name (computationally predicted pathway/genome database)

Identifier: TRESYN-PWY
Synonyms: trehalose biosynthesis
Pathway class: Trehalose Biosynthesis
Linked pathways: α,α-trehalose -> trehalose degradation II (cytosolic)
Evidence in the reference record: experimental

Summary (from the reference record of this pathway):
General Information: α,α-trehalose is a disaccharide widespread among microorganisms and invertebrates [PMID 4377836], where it plays a role in stress protection, particularly with regard to desiccation, freezing, and heat stress [PMID 2256682, 9302019]. Until recently, it was thought that plants did not produce trehalose. However, using GC-MS and NMR analysis, trehalose was shown to be produced in Arabidopsis [PMID 11520870]. In fact, an Arabidopsis mutant with a T-DNA insertion disrupting AtTPS1 is embryo lethal, indicating that trehalose synthesis plays an essential role in plants [PMID 11851922]. The biosynthesis pathway is the same for all species and comprises two steps: the formation of α,α-trehalose 6-phosphate from glucose and glucose 6-phosphate by a trehalose-6-phosphate synthase (TPS) and the conversion of this compound into trehalose by a trehalose-phosphatase (TPP). In Arabidopsis, a large number of genes were shown to be structurally related to both TPSs and TPPs [PMID 11701378], however, only a handful have been shown so far to possess those activities [PMID 11520870].

Steps:
1. UDP-α-D-glucose + D-glucopyranose 6-phosphate => α,α-trehalose 6-phosphate + UDP + H+ (EC 2.4.1.15; TREHALOSE6PSYN-RXN)
   enzyme: trehalose-6-phosphate synthase, encoded by Aqcoe5G337500, Aqcoe6G116700, Aqcoe3G299400, Aqcoe3G114000, Aqcoe3G165200, Aqcoe3G415600, Aqcoe4G023400, Aqcoe4G028600
2. α,α-trehalose 6-phosphate + H2O => α,α-trehalose + phosphate (EC 3.1.3.12; TREHALOSEPHOSPHA-RXN)
   enzyme: trehalose-6-phosphate phosphatase, encoded by Aqcoe5G456400, Aqcoe6G063400, Aqcoe3G165200, Aqcoe3G415600, Aqcoe4G166800, Aqcoe7G078900

Genes (12): Aqcoe5G337500, Aqcoe6G116700, Aqcoe3G299400, Aqcoe3G114000, Aqcoe3G165200, Aqcoe3G415600, Aqcoe4G023400, Aqcoe4G028600, Aqcoe5G456400, Aqcoe6G063400, Aqcoe4G166800, Aqcoe7G078900
